A KEGG organism pathway
Organism: Caldicellulosiruptor saccharolyticus (Prokaryotes > Bacteria > other Bacillota > Caldicellulosiruptor)
Genes are placed on KEGG's reference pathway by orthology. The organism may not use every step.

Reaction sequence 1
(1) L-Serine <=> O-Acetyl-L-serine. L-Serine + Acetyl-CoA <=> O-Acetyl-L-serine + CoA (R00586, EC 2.3.1.30). Catalysed by serine O-acetyltransferase: Csac_0707.
(2) O-Acetyl-L-serine + Hydrogen sulfide => L-Cysteine. O-Acetyl-L-serine + Hydrogen sulfide <=> L-Cysteine + Acetate (R00897, EC 2.5.1.47). Catalysed by cysteine synthase: Csac_1736.

Reaction sequence 2 (genes listed for only part of it)
(1) L-Aspartate => 4-Phospho-L-aspartate. ATP + L-Aspartate <=> ADP + 4-Phospho-L-aspartate (R00480, EC 2.7.2.4). Catalysed by aspartate kinase: Csac_0991.
(2) 4-Phospho-L-aspartate => L-Aspartate 4-semialdehyde. L-Aspartate 4-semialdehyde + Orthophosphate + NADP+ <=> 4-Phospho-L-aspartate + NADPH + H+ (R02291, EC 1.2.1.11). Catalysed by aspartate-semialdehyde dehydrogenase: Csac_1584.
(3) L-Aspartate 4-semialdehyde <=> L-Homoserine. L-Homoserine + NAD+ <=> L-Aspartate 4-semialdehyde + NADH + H+ (R01773, EC 1.1.1.3). Catalysed by homoserine dehydrogenase: Csac_0993. Alternatively: L-Homoserine + NADP+ <=> L-Aspartate 4-semialdehyde + NADPH + H+ (R01775, EC 1.1.1.3). Catalysed by homoserine dehydrogenase: Csac_0993.
(4) L-Homoserine <=> O-Succinyl-L-homoserine. Succinyl-CoA + L-Homoserine <=> CoA + O-Succinyl-L-homoserine (R01777, EC 2.3.1.46). Catalysed by homoserine O-acetyltransferase/O-succinyltransferase: Csac_1575.
(5) O-Succinyl-L-homoserine => L-Cystathionine. Reaction R03260. No gene is listed for this step.
(6) From the product of step 3: L-Homoserine => O-Phospho-L-homoserine. ATP + L-Homoserine <=> ADP + O-Phospho-L-homoserine (R01771, EC 2.7.1.39). Catalysed by homoserine kinase: Csac_0992.
(7) O-Phospho-L-homoserine => L-Cystathionine. Reaction R13363. No gene is listed for this step.
(8) L-Cystathionine => L-Homocysteine. Reaction R01286. No gene is listed for this step.
(9) L-Homocysteine => L-Methionine. 5-Methyltetrahydrofolate + L-Homocysteine <=> Tetrahydrofolate + L-Methionine (R00946, EC 2.1.1.13). Catalysed by methionine synthase / methylenetetrahydrofolate reductase (NADH): Csac_1165. Alternatively: 5-Methyltetrahydropteroyltri-L-glutamate + L-Homocysteine <=> Tetrahydropteroyltri-L-glutamate + L-Methionine (R04405, EC 2.1.1.14). Catalysed by 5-methyltetrahydropteroyltriglutamate--homocysteine methyltransferase: Csac_0302.

Reaction sequence 3 (genes listed for only part of it)
(1) L-Methionine => S-Adenosyl-L-methionine. Orthophosphate + Diphosphate + S-Adenosyl-L-methionine <=> ATP + L-Methionine + H2O (R00177, EC 2.5.1.6). Catalysed by S-adenosylmethionine synthetase: Csac_0857.
(2) S-Adenosyl-L-methionine => S-Adenosyl-L-homocysteine. Reaction R04858. No gene is listed for this step.
(3) S-Adenosyl-L-homocysteine => L-Homocysteine. S-Adenosyl-L-homocysteine + H2O <=> Adenosine + L-Homocysteine (R00192, EC 3.13.2.1). Catalysed by adenosylhomocysteinase: Csac_1467.
(4) L-Serine + L-Homocysteine => L-Cystathionine. Reaction R01290. No gene is listed for this step.

Further reactions
- S-Adenosyl-L-methionine => S-Adenosylmethioninamine. S-Adenosyl-L-methionine + H+ <=> S-Adenosylmethioninamine + CO2 (R00178, EC 4.1.1.50). Catalysed by S-adenosylmethionine decarboxylase: Csac_1308.
- S-Adenosylmethioninamine => 5'-Methylthioadenosine. S-Adenosylmethioninamine + Putrescine <=> 5'-Methylthioadenosine + Spermidine (R01920, EC 2.5.1.16). Catalysed by spermidine synthase: Csac_1879.
- 5'-Methylthioadenosine => S-Methyl-5-thio-D-ribose 1-phosphate. 5'-Methylthioadenosine + Orthophosphate <=> Adenine + S-Methyl-5-thio-D-ribose 1-phosphate (R01402, EC 2.4.2.28). Catalysed by 5'-methylthioadenosine phosphorylase: Csac_1924, Csac_2325; purine-nucleoside/S-methyl-5'-thioadenosine phosphorylase / adenosine deaminase: Csac_2035.
- S-Methyl-5-thio-D-ribose 1-phosphate <=> S-Methyl-5-thio-D-ribulose 1-phosphate (R04420, EC 5.3.1.23). Catalysed by methylthioribose-1-phosphate isomerase: Csac_1923.
- Methanethiol => L-Methionine. O-Acetyl-L-homoserine + Methanethiol <=> L-Methionine + Acetate (R00651, EC 2.5.1.49). Catalysed by O-acetylhomoserine (thiol)-lyase: Csac_1574, Csac_1639.
- 5'-Methylthioadenosine => 5'-S-Methyl-5'-thioinosine. 5'-Methylthioadenosine + H2O <=> 5'-S-Methyl-5'-thioinosine + Ammonia (R09660, EC 3.5.4.31). Catalysed by 5-methylthioadenosine/S-adenosylhomocysteine deaminase: Csac_1468.
- S-Inosyl-L-homocysteine => S-Adenosyl-L-homocysteine. S-Adenosyl-L-homocysteine + H2O <=> S-Inosyl-L-homocysteine + Ammonia (R00193, EC 3.5.4.28). Catalysed by 5-methylthioadenosine/S-adenosylhomocysteine deaminase: Csac_1468.
- L-Homoserine => O-Acetyl-L-homoserine. Acetyl-CoA + L-Homoserine <=> CoA + O-Acetyl-L-homoserine (R01776, EC 2.3.1.31). Catalysed by homoserine O-acetyltransferase/O-succinyltransferase: Csac_1575.
- O-Acetyl-L-homoserine => L-Homocysteine. O-Acetyl-L-homoserine + Hydrogen sulfide <=> L-Homocysteine + Acetate (R01287, EC 2.5.1.49). Catalysed by O-acetylhomoserine (thiol)-lyase: Csac_1574, Csac_1639.
- O-Acetyl-L-homoserine => L-Homocysteine. O-Acetyl-L-homoserine + Thiosulfate + Thioredoxin + H+ <=> L-Homocysteine + Sulfite + Thioredoxin disulfide + Acetate (R02026). Catalysed by O-acetylhomoserine (thiol)-lyase: Csac_1574, Csac_1639.
- 2-Oxobutanoate <=> (S)-2-Aminobutanoate. (S)-2-Aminobutanoate + 2-Oxoglutarate <=> 2-Oxobutanoate + L-Glutamate (R10991, EC 2.6.1.42). Catalysed by branched-chain amino acid aminotransferase: Csac_0835.
- 3-Sulfino-L-alanine => 3-Sulfinylpyruvate. 3-Sulfino-L-alanine + 2-Oxoglutarate <=> 3-Sulfinylpyruvate + L-Glutamate (R02619, EC 2.6.1.1). Catalysed by aspartate aminotransferase: Csac_1578.
- Mercaptopyruvate => 3-Mercaptolactate. 3-Mercaptolactate + NAD+ <=> Mercaptopyruvate + NADH + H+ (R03104, EC 1.1.1.27). Catalysed by L-lactate dehydrogenase: Csac_1027.
- L-Cysteine <=> Mercaptopyruvate. L-Cysteine + 2-Oxoglutarate <=> Mercaptopyruvate + Glutamate (R00896, EC 2.6.1.1). Catalysed by aspartate aminotransferase: Csac_1578.
- L-Cysteate <=> 3-Sulfopyruvate. L-Cysteate + 2-Oxoglutarate <=> 3-Sulfopyruvate + L-Glutamate (R02433, EC 2.6.1.1). Catalysed by aspartate aminotransferase: Csac_1578.
- 3-Phosphonooxypyruvate <=> 3-Phospho-D-glycerate. 3-Phospho-D-glycerate + NAD+ <=> 3-Phosphonooxypyruvate + NADH + H+ (R01513, EC 1.1.1.95). Catalysed by D-3-phosphoglycerate dehydrogenase / 2-oxoglutarate reductase: Csac_1304.
- O-Phospho-L-serine => L-Cysteine. O-Phospho-L-serine + Hydrogen sulfide <=> L-Cysteine + Orthophosphate (R07274, EC 2.5.1.47). Catalysed by cysteine synthase: Csac_1736.

Name of this pathway: Cysteine and methionine metabolism - Caldicellulosiruptor saccharolyticus
KEGG pathway csc00270
Class: Metabolism > Amino acid metabolism

Cysteine and methionine are sulfur-containing amino acids. Cysteine is synthesized from serine through different pathways in different organism groups. In bacteria and plants, cysteine is converted from serine (via acetylserine) by transfer of hydrogen sulfide. In animals, methionine-derived homocysteine is used as sulfur source and its condensation product with serine (cystathionine) is converted to cysteine. Cysteine is metabolized to pyruvate in multiple routes. Methionine is an essential amino acid, which animals cannot synthesize. In bacteria and plants, methionine is synthesized from aspartate. S-Adenosylmethionine (SAM), synthesized from methionine and ATP, is a methyl group donor in many important transfer reactions including DNA methylation for regulation of gene expression. SAM may also be used to regenerate methionine in the methionine salvage pathway.

Modules complete in this genome
- Cysteine biosynthesis, serine => cysteine (M00021)
